L-tryptophan biosynthesis in Sphingomonas parapaucimobilis NBRC 15100

Class: Amino-acid biosynthesis. Proteins placed by automatic annotation (unreviewed entries).

Sub-pathway: L-tryptophan from chorismate
Step 1 of 5: anthranilate synthase (EC 4.1.3.27). Genes: trpE (SP5_006_00120, A0A0A1W3X5)
  chorismate + L-glutamine = anthranilate + pyruvate + L-glutamate + H(+) [RHEA:21732]
Step 2 of 5: anthranilate phosphoribosyltransferase (EC 2.4.2.18). Genes: trpD (SP5_007_00030, A0A0A1W320)
  N-(5-phospho-beta-D-ribosyl)anthranilate + diphosphate = 5-phospho-alpha-D-ribose 1-diphosphate + anthranilate [RHEA:11768]
Step 3 of 5: phosphoribosylanthranilate isomerase (EC 5.3.1.24). Genes: trpF (SP5_068_00820, A0A0A1W9W1)
  N-(5-phospho-beta-D-ribosyl)anthranilate = 1-(2-carboxyphenylamino)-1-deoxy-D-ribulose 5-phosphate [RHEA:21540]
Step 4 of 5: indole-3-glycerol-phosphate synthase (EC 4.1.1.48). Genes: trpC (SP5_007_00040, A0A0A1W2P1)
  1-(2-carboxyphenylamino)-1-deoxy-D-ribulose 5-phosphate + H(+) = (1S,2R)-1-C-(indol-3-yl)glycerol 3-phosphate + CO2 + H2O [RHEA:23476]
Step 5 of 5: tryptophan synthase (EC 4.2.1.20). Genes: trpB (SP5_068_00810, A0A0A1W8Q1), trpA (SP5_068_00800, A0A0A1W964)
  (1S,2R)-1-C-(indol-3-yl)glycerol 3-phosphate + L-serine = D-glyceraldehyde 3-phosphate + L-tryptophan + H2O [RHEA:10532]
